Haecon_GEMv0.1 (haecon-GEM): Propanoate metabolism
Organism: Haemonchus contortus
24 reactions and 22 genes.

- ATP + CoA + propanoate -> AMP + PPi + propanoyl-CoA in the cytosol. Propanoate:CoA ligase (AMP-forming) (EC 6.2.1.17, 6.2.1.1, 3.1.2.2), encoded by V3C99_001327. PMID 11013297, 10843999, 11150295, 1924964, 2009071, 7341659.
- AMP + H+ + propanoyl-CoA <-> CoA + propinol adenylate in the cytosol. Propionyladenylate:CoA propionyltransferase (EC 6.2.1.17, 6.2.1.1), encoded by V3C99_001327. PMID 10843999, 1924964, 2009071, 2884217, 7341659.
- H2O + OAA + propanoyl-CoA -> 2-methylcitrate + CoA + H+ in the cytosol. propanoyl-CoA:oxaloacetate C-propanoyltransferase (thioester-hydrolysing, 1-carboxyethyl-forming), no gene assigned.
- ATP + CoA + propanoate -> AMP + PPi + propanoyl-CoA in the mitochondria. Propanoate:CoA ligase (AMP-forming) (EC 6.2.1.17), encoded by V3C99_001327. PMID 10843999, 11150295, 1924964, 2009071, 7341659.
- FAD + propanoyl-CoA -> acrylyl-CoA + FADH2 in the mitochondria. MAR03212 (EC 1.3.99.3, 1.3.8.7), encoded by V3C99_011767 or V3C99_013637 or V3C99_014905 or V3C99_014992. PMID 10502673, 3597357, 4062874.
- 2 propanoyl-CoA <-> CoA + 2-Methyl-3-Oxo-Valeryl Coenzyme A in the mitochondria. Formation of 2-Methyl-3-Oxo-Valeryl Coa (EC 2.3.1.9), encoded by V3C99_011431.
- H2O + 2-Methyl-3-Oxo-Valeryl Coenzyme A -> CoA + H+ + 2-Methyl-3-Oxo-Valerate in the mitochondria. Formation of 2-Methyl-3-Oxo-Valerate, no gene assigned.
- H+ + malonyl-CoA -> acetyl-CoA + CO2 in the cytosol. malonyl-CoA carboxy-lyase (acetyl-CoA-forming) (EC 4.1.1.9), encoded by V3C99_005741. PMID 101148, 10455107, 15003260, 4180063, 4731972, 5578610, 9869665.
- H+ + malonyl-CoA -> acetyl-CoA + CO2 in the mitochondria. malonyl-CoA carboxy-lyase (acetyl-CoA-forming) (EC 4.1.1.9), encoded by V3C99_005741. PMID 101148, 10455107, 15003260, 4180063, 4731972, 5578610, 9869665.
- H+ + malonyl-CoA -> acetyl-CoA + CO2 in the peroxisome. malonyl-CoA carboxy-lyase (acetyl-CoA-forming) (EC 4.1.1.9), encoded by V3C99_005741. PMID 101148, 10455107, 15003260, 4180063, 4731972, 5578610, 9869665.
- ATP + H+ + propanoate -> PPi + propinol adenylate in the cytosol. ATP:propanoate adenylyltransferase (EC 6.2.1.1, 6.2.1.17), encoded by V3C99_001327. PMID 10843999, 1924964, 2009071, 2884217, 7341659.
- ATP + H+ + propanoate -> PPi + propinol adenylate in the mitochondria. ATP:propanoate adenylyltransferase (EC 6.2.1.1, 6.2.1.17), encoded by V3C99_001327. PMID 10843999, 1924964, 2009071, 2884217, 7341659.
- acetoacetate + H+ -> acetone + CO2 in the mitochondria. Acetoacetate carboxy-lyase (acetone-forming) (EC 4.1.1.4), no gene assigned. PMID 4076528, 4624981, 963888.
- 3-hydroxypropionyl-CoA + H2O -> CoA + H+ + hydracrylate in the mitochondria. MAR04741 (EC 3.1.2.4), encoded by V3C99_000787. PMID 10989434, 8188708, 8824301.
- hydracrylate + NAD+ -> 3-oxopropanoate + H+ + NADH in the mitochondria. 3-hydroxypropanoate:NAD+ oxidoreductase (EC 1.1.1.59), encoded by V3C99_011012. PMID 13672942.
- 3-oxopropanoate + CoA + NAD+ -> acetyl-CoA + CO2 + NADH in the mitochondria. 3-Oxopropanoate:NAD+ oxidoreductase (decarboxylating, CoA-acetylating) (EC 1.2.1.18, 1.2.1.27), encoded by V3C99_011247. PMID 10989432, 1527093, 2768248, 4285894.
- 2 H+ + malonyl-CoA + NADPH <-> H2O + NADP+ + 3-oxopropionyl-CoA in the mitochondria. 3-oxopropionyl-CoA:NAD+ oxidoreductase, no gene assigned.
- 3-hydroxypropionyl-CoA + NADP+ <-> H+ + NADPH + 3-oxopropionyl-CoA in the mitochondria. 3-hydroxypropionyl-CoA:NADP+ oxidoreductase (EC 1.1.1.-), encoded by V3C99_003720 or V3C99_005349 or V3C99_010602 or V3C99_011047 or V3C99_013074 or V3C99_015227 or V3C99_015309 or V3C99_015533 or V3C99_017812.
- NAD+ + hydracrylate <-> H+ + NADH + 3-oxopropanoate in the cytosol. 3-Hydroxypropionate Dehydrogenase (EC 1.1.1.59), no gene assigned. PMID 4507604.
- H2O + (Z)-But-2-Ene-1,2,3-Tricarboxylate <-> (2S,3R)-3-Hydroxybutane-1,2,3-Tricarboxylate in the cytosol. 2-Methylisocitrate Dehydratase (EC 4.2.1.99), no gene assigned. PMID 7675781, 856801.
- H+ + NADH + 2-Methyl-3-Oxo-Valerate <-> NAD+ + 2-Methyl-3-Hydroxy-Valerate in the cytosol. Formation of 2-Methyl-3-Hydroxy-Valerate, no gene assigned.
- 2-oxobutyrate + H+ + thiamin-PP -> CO2 + 2-(1-hydroxypropyl)thiamine diphosphate in the mitochondria. MAR03800 (EC 1.2.4.4), encoded by V3C99_000751 and V3C99_003430. PMID 2649080, 283398, 3718468, 9381974.
- lipoamide + 2-(1-hydroxypropyl)thiamine diphosphate -> thiamin-PP + S-propanoyldihydrolipoamide in the mitochondria. MAR20177 (EC 1.2.4.4), encoded by V3C99_000751 and V3C99_003430 and V3C99_012238. PMID 29752936.
- CoA + S-propanoyldihydrolipoamide -> dihydrolipoamide + propanoyl-CoA in the mitochondria. MAR20178 (EC 1.2.4.4), encoded by V3C99_012238. PMID 3718468.